# Carbapenem biosynthesis - Clostridium felsineum DSM 794
KEGG pathway cfb00332
Organism: Clostridium felsineum DSM 794 (Prokaryotes > Bacteria > Clostridia > Clostridium)
Derived from the reference map by orthology, which does not show that the pathway is active here.
Class: Metabolism > Biosynthesis of other secondary metabolites

## Reactions
* L-Glutamate => L-Glutamyl 5-phosphate. ATP + L-Glutamate <=> ADP + L-Glutamyl 5-phosphate (R00239, EC 2.7.2.11). Catalysed by glutamate 5-kinase: proB (CLFE_006320).
* L-Glutamyl 5-phosphate => L-Glutamate 5-semialdehyde. L-Glutamate 5-semialdehyde + Orthophosphate + NADP+ <=> L-Glutamyl 5-phosphate + NADPH + H+ (R03313, EC 1.2.1.41). Catalysed by glutamate-5-semialdehyde dehydrogenase: proA (CLFE_006310).
